Photobacterium_phosphoreum_A38_bc82_testmultiplegenomes (TheMEMOLab/SalmonMicrobialGenomeAtlas_SMGA), a genome-scale metabolic model of Photobacterium phosphoreum: subsystems with one or two reactions
The model file names no subsystems; reactions are grouped by the subsystem or pathway that their identifiers have in BiGG, VMH, KEGG or MetaCyc, so a group may be only a fragment of its pathway.

(aminomethyl)phosphonate degradation
1. diphosphate phosphohydrolase (R_rxn00001), EC 3.6.1.1
   H2O + Diphosphate → H+ + 2 Phosphate  (cytosol)
   Genes: Photobacterium_phosphoreum_A38_bc82__testmultiplegenomes.RAST.CDS.2099 or Photobacterium_phosphoreum_A38_bc82__testmultiplegenomes.RAST.CDS.514

Starch and sucrose metabolism
1. maltose glucohydrolase (R_rxn00022), EC 3.2.1.20
   H2O + Maltose → 2 D-Glucose  (cytosol)
   Genes: Photobacterium_phosphoreum_A38_bc82__testmultiplegenomes.RAST.CDS.4075

iron reduction and absorption
1. Fe2 plus NAD plus oxidoreductase (R_rxn00068), EC 1.16.1.7
   H+ + NAD+ + 2 Fe2+ ⇌ NADH + 2 Iron (Fe3+)  (cytosol)
   Genes: unknown gene

pyruvate fermentation to acetate and lactate I
1. pyruvate NAD plus 2 oxidoreductase CoA acetylating (R_rxn00154), EC 1.2.1.-, 1.2.1.M10, 1.2.4.1
   Pyruvate + NAD+ + CoA → CO2 + NADH + Acetyl-CoA  (cytosol)
   Genes: Photobacterium_phosphoreum_A38_bc82__testmultiplegenomes.RAST.CDS.2878 or Photobacterium_phosphoreum_A38_bc82__testmultiplegenomes.RAST.CDS.2880 or Photobacterium_phosphoreum_A38_bc82__testmultiplegenomes.RAST.CDS.2879

pyruvate fermentation to ethanol II
1. pyruvate carboxy lyase acetaldehyde forming (R_rxn00168), EC 4.1.1.1
   H+ + Pyruvate → CO2 + Acetaldehyde  (cytosol)
   Genes: Photobacterium_phosphoreum_A38_bc82__testmultiplegenomes.RAST.CDS.3492

Taurine and hypotaurine metabolism
1. acetyl CoA phosphate acetyltransferase (R_rxn00173), EC 2.3.1.8
   Phosphate + Acetyl-CoA ⇌ CoA + Acetyl phosphate  (cytosol)
   Genes: Photobacterium_phosphoreum_A38_bc82__testmultiplegenomes.RAST.CDS.3248
2. ATP acetate phosphotransferase (R_rxn00225), EC 2.7.2.1, 2.7.2.15
   ATP + Acetate ⇌ ADP + Acetyl phosphate  (cytosol)
   Genes: Photobacterium_phosphoreum_A38_bc82__testmultiplegenomes.RAST.CDS.3249 or Photobacterium_phosphoreum_A38_bc82__testmultiplegenomes.RAST.CDS.3484 or Photobacterium_phosphoreum_A38_bc82__testmultiplegenomes.RAST.CDS.3483

superoxide radicals degradation
1. superoxide superoxide oxidoreductase (R_rxn00206), EC 1.15.1.1
   O2 + Hydrogen peroxide → 2 H+ + 2 Superoxide anion  (cytosol)
   Genes: (Photobacterium_phosphoreum_A38_bc82__testmultiplegenomes.RAST.CDS.690 or Photobacterium_phosphoreum_A38_bc82__testmultiplegenomes.RAST.CDS.4425) or Photobacterium_phosphoreum_A38_bc82__testmultiplegenomes.RAST.CDS.75

D-Alanine metabolism
1. alanine racemase (R_rxn00283), EC 5.1.1.1
   L-Alanine ⇌ D-Alanine  (cytosol)
   Genes: Photobacterium_phosphoreum_A38_bc82__testmultiplegenomes.RAST.CDS.2141 or Photobacterium_phosphoreum_A38_bc82__testmultiplegenomes.RAST.CDS.361
2. D alanine D alanine ligase ADP forming (R_rxn00851), EC 6.3.2.4
   ATP + 2 D-Alanine → H+ + ADP + Phosphate + D-Alanyl-D-alanine  (cytosol)
   Genes: Photobacterium_phosphoreum_A38_bc82__testmultiplegenomes.RAST.CDS.4198

Carbon fixation pathways in prokaryotes
1. Succinate acceptor oxidoreductase (R_rxn00288), EC 1.3.99.1
   H+ + FAD + Succinate → Fumarate + FADH2  (cytosol)
   Genes: Photobacterium_phosphoreum_A38_bc82__testmultiplegenomes.RAST.CDS.1381 or Photobacterium_phosphoreum_A38_bc82__testmultiplegenomes.RAST.CDS.1382 or Photobacterium_phosphoreum_A38_bc82__testmultiplegenomes.RAST.CDS.2177 or Photobacterium_phosphoreum_A38_bc82__testmultiplegenomes.RAST.CDS.2178
2. propanoyl CoA NADP plus 2 oxidoreductase (R_rxn00668), EC 1.3.1.-, 1.3.1.84
   NADPH + Propenoyl-CoA ⇌ NADP+ + Propanoyl-CoA  (cytosol)
   Genes: Photobacterium_phosphoreum_A38_bc82__testmultiplegenomes.RAST.CDS.2449 or Photobacterium_phosphoreum_A38_bc82__testmultiplegenomes.RAST.CDS.2448

Phosphonate and phosphinate metabolism
1. 2 Aminoethylphosphonate pyruvate aminotransferase (R_rxn02900), EC 2.6.1.37
   Pyruvate + 2 Aminoethyl phosphonate ⇌ L-Alanine + ppaca  (cytosol)
   Genes: Photobacterium_phosphoreum_A38_bc82__testmultiplegenomes.RAST.CDS.1468
2. 2 Phosphonoacetaldehyde phosphonohydrolase (R_rxn00537), EC 3.11.1.1
   H2O + ppaca → H+ + Phosphate + Acetaldehyde  (cytosol)
   Genes: Photobacterium_phosphoreum_A38_bc82__testmultiplegenomes.RAST.CDS.1469

pentose phosphate pathway (oxidative branch) I
1. D glucose 6 phosphate NADP plus 1 oxidoreductase (R_rxn00604), EC 1.1.1.363, 1.1.1.49
   NADP+ + D-Glucose 6-phosphate → H+ + NADPH + 6-phospho-D-glucono-1,5-lactone  (cytosol)
   Genes: Photobacterium_phosphoreum_A38_bc82__testmultiplegenomes.RAST.CDS.333 or Photobacterium_phosphoreum_A38_bc82__testmultiplegenomes.RAST.CDS.332

beta-Alanine metabolism
1. 3 aminopropanal NAD plus oxidoreductase (R_rxn00653), EC 1.2.1.-, 1.2.1.19, 1.2.1.3
   2 H+ + NADH + Beta-Alanine ⇌ H2O + NAD+ + Beta-Aminopropion aldehyde  (cytosol)
   Genes: Photobacterium_phosphoreum_A38_bc82__testmultiplegenomes.RAST.CDS.4118
2. Pantoate beta alanine ligase AMP forming (R_rxn01791), EC 6.3.2.1
   ATP + Beta-Alanine + pant_R → 2 H+ + Diphosphate + AMP + pnto_R  (cytosol)
   Genes: Photobacterium_phosphoreum_A38_bc82__testmultiplegenomes.RAST.CDS.2904 or Photobacterium_phosphoreum_A38_bc82__testmultiplegenomes.RAST.CDS.2903

glycerol degradation V
1. Phosphoenolpyruvate glycerone phosphotransferase (R_rxn00745), EC 2.7.1.121
   Phosphoenolpyruvate + Dihydroxyacetone ⇌ Pyruvate + Dihydroxyacetone phosphate  (cytosol)
   Genes: Photobacterium_phosphoreum_A38_bc82__testmultiplegenomes.RAST.CDS.1614

Inositol phosphate metabolism
1. 1D myo Inositol 1 phosphate phosphohydrolase (R_rxn00881), EC 3.1.3.25
   H2O + 1D-myo-Inositol 1-phosphate → Phosphate + Myo-Inositol  (cytosol)
   Genes: Photobacterium_phosphoreum_A38_bc82__testmultiplegenomes.RAST.CDS.1730
2. 1D myo Inositol 4 phosphate phosphohydrolase (R_rxn00882), EC 3.1.3.25
   H2O + 1D-myo-Inositol 4-phosphate → Phosphate + Myo-Inositol  (cytosol)
   Genes: Photobacterium_phosphoreum_A38_bc82__testmultiplegenomes.RAST.CDS.1730

Butanoate metabolism
1. Acetoacetate CoA ligase AMP forming (R_rxn00988), EC 6.2.1.16
   ATP + CoA + Acetoacetate → H+ + Diphosphate + AMP + Acetoacetyl-CoA  (cytosol)
   Genes: Photobacterium_phosphoreum_A38_bc82__testmultiplegenomes.RAST.CDS.2048 or Photobacterium_phosphoreum_A38_bc82__testmultiplegenomes.RAST.CDS.1355 or Photobacterium_phosphoreum_A38_bc82__testmultiplegenomes.RAST.CDS.3592
2. S 2 Hydroxy 2 methyl 3 oxobutanoate carboxy lyase (R_rxn15383), EC 4.1.1.5
   H+ + alac_S → CO2 + actn_R  (cytosol)
   Genes: Photobacterium_phosphoreum_A38_bc82__testmultiplegenomes.RAST.CDS.355

superpathway of (Kdo)2-lipid A biosynthesis
1. D arabinose 5 phosphate aldose ketose isomerase (R_rxn01117), EC 5.3.1.13
   D-Arabinose 5-phosphate ⇌ D-Ribulose 5-phosphate  (cytosol)
   Genes: Photobacterium_phosphoreum_A38_bc82__testmultiplegenomes.RAST.CDS.2812 or Photobacterium_phosphoreum_A38_bc82__testmultiplegenomes.RAST.CDS.3313

sedoheptulose bisphosphate bypass
1. ATP Sedoheptulose 7 phosphate 1 phosphotransferase (R_rxn01343), EC 2.7.1.11
   ATP + Sedoheptulose 7-phosphate → H+ + ADP + Sedoheptulose 1,7-bisphosphate  (cytosol)
   Genes: Photobacterium_phosphoreum_A38_bc82__testmultiplegenomes.RAST.CDS.2639 or Photobacterium_phosphoreum_A38_bc82__testmultiplegenomes.RAST.CDS.2638

L-lysine biosynthesis I
1. L Aspartate 4 semialdehyde hydro lyase adding pyruvate and cyclizing (R_rxn01644), EC 4.2.1.52
   Pyruvate + L-Aspartate 4-semialdehyde → 2 H2O + H+ + 2,3-Dihydrodipicolinate  (cytosol)
   Genes: Photobacterium_phosphoreum_A38_bc82__testmultiplegenomes.RAST.CDS.3175

Benzoate degradation
1. 2 hydroxymuconate semialdehyde formylhydrolase (R_rxn01896), EC 3.7.1.9
   H+ + Formate + 2-Oxopent-4-enoate ⇌ H2O + 2hmsa  (cytosol)
   Genes: Photobacterium_phosphoreum_A38_bc82__testmultiplegenomes.RAST.CDS.4173
2. 4 carboxymethylbut 3 en 4 olide enol lactonohydrolase (R_rxn02144), EC 3.1.1.24
   H2O + 5-Oxo-4,5-dihydrofuran-2-acetate → H+ + 3-Oxoadipate  (cytosol)
   Genes: Photobacterium_phosphoreum_A38_bc82__testmultiplegenomes.RAST.CDS.4491

phenylmercury acetate degradation
1. Hg NADP plus oxidoreductase (R_rxn02021), EC 1.16.1.1
   NADP+ + hg ⇌ H+ + NADPH + Mercury charged 2  (cytosol)
   Genes: Photobacterium_phosphoreum_A38_bc82__testmultiplegenomes.RAST.CDS.468 or Photobacterium_phosphoreum_A38_bc82__testmultiplegenomes.RAST.CDS.469 or Photobacterium_phosphoreum_A38_bc82__testmultiplegenomes.RAST.CDS.467

Aminobenzoate degradation
1. 4 Nitrophenyl phosphate phosphohydrolase (R_rxn02166), EC 3.1.3.1, 3.1.3.2, 3.1.3.41
   H2O + 4-nitrophenyl phosphate(2-) → Phosphate + 4-Nitrophenol  (cytosol)
   Genes: Photobacterium_phosphoreum_A38_bc82__testmultiplegenomes.RAST.CDS.1046

Biosynthesis of siderophore group nonribosomal peptides
1. Isochorismate pyruvate hydrolase (R_rxn02177), EC 3.3.2.1
   H2O + Isochorismate → Pyruvate + 2,3-Dihydro-2,3-dihydroxybenzoate  (cytosol)
   Genes: Photobacterium_phosphoreum_A38_bc82__testmultiplegenomes.RAST.CDS.441 or Photobacterium_phosphoreum_A38_bc82__testmultiplegenomes.RAST.CDS.406

Selenocompound metabolism
1. ATP selenide water phosphotransferase (R_rxn02569), EC 2.7.9.3
   ATP + H2O + Selenide → 2 H+ + Phosphate + AMP + Selenophosphate  (cytosol)
   Genes: Photobacterium_phosphoreum_A38_bc82__testmultiplegenomes.RAST.CDS.44

Cyanoamino acid metabolism
1. 5 Glutamyl peptide amino acid 5 glutamyltransferase (R_rxn02791), EC 2.3.2.2
   L-Glutamate + L-3-Cyanoalanine ⇌ H2O + Gamma-Glutamyl-beta-cyanoalanine  (cytosol)
   Genes: Photobacterium_phosphoreum_A38_bc82__testmultiplegenomes.RAST.CDS.2307 or Photobacterium_phosphoreum_A38_bc82__testmultiplegenomes.RAST.CDS.2308

2-deoxy-D-glucose 6-phosphate degradation
1. R04049 (R_rxn02842), EC 1.1.1.125
   NAD+ + 2-Deoxy-D-gluconate ⇌ H+ + NADH + 3-Dehydro-2-deoxy-D-gluconate  (cytosol)
   Genes: Photobacterium_phosphoreum_A38_bc82__testmultiplegenomes.RAST.CDS.4798

Tryptophan metabolism
1. R04293 (R_rxn02989)
   2 Amino 3 carboxymuconate semialdehyde → H2O + Quinolinate  (cytosol)
   Genes: unknown gene

Tyrosine metabolism
1. 5 Carboxymethyl 2 hydroxymuconate delta2 delta4 2 oxo delta3 isomerase (R_rxn03040), EC 5.3.3.10
   5cm2hmu ⇌ 5c2o3ed  (cytosol)
   Genes: Photobacterium_phosphoreum_A38_bc82__testmultiplegenomes.RAST.CDS.442

rubber biosynthesis
1. Farnesyl diphosphate Isopentenyl diphosphate farnesyl cistransferase (R_rxn03843), EC 2.5.1.-
   Isopentenyl diphosphate + Farnesyl diphosphate → H+ + Diphosphate + Trans,trans,cis-Geranylgeranyl diphosphate  (cytosol)
   Genes: Photobacterium_phosphoreum_A38_bc82__testmultiplegenomes.RAST.CDS.3111 or Photobacterium_phosphoreum_A38_bc82__testmultiplegenomes.RAST.CDS.3112

superpathway of purine nucleotides de novo biosynthesis II
1. glycinamide ribonucleotide transformylase (R_rxn04783), EC 2.1.2.-
   ATP + Formate + N1-(5-Phospho-D-ribosyl)glycinamide → H+ + ADP + Phosphate + N2-Formyl-N1-(5-phospho-D-ribosyl)glycinamide  (cytosol)
   Genes: Photobacterium_phosphoreum_A38_bc82__testmultiplegenomes.RAST.CDS.613

formaldehyde oxidation II (glutathione-dependent)
1. S hydroxymethylglutathione NADP plus oxidoreductase (R_rxn04938), EC 1.1.1.284
   NADP+ + Hydroxymethylglutathione ⇌ H+ + NADPH + S-Formylglutathione  (cytosol)
   Genes: Photobacterium_phosphoreum_A38_bc82__testmultiplegenomes.RAST.CDS.1695 or Photobacterium_phosphoreum_A38_bc82__testmultiplegenomes.RAST.CDS.348

adenosylcobalamin biosynthesis II (aerobic)
1. S adenosyl L methionine uroporphyrinogen III C methyltransferase (R_rxn05005), EC 2.1.1.107
   S-Adenosyl-L-methionine + Uroporphyrinogen III ⇌ H+ + S-Adenosyl-L-homocysteine + pre1  (cytosol)
   Genes: Photobacterium_phosphoreum_A38_bc82__testmultiplegenomes.RAST.CDS.1451 or Photobacterium_phosphoreum_A38_bc82__testmultiplegenomes.RAST.CDS.2115 or Photobacterium_phosphoreum_A38_bc82__testmultiplegenomes.RAST.CDS.381
2. S adenosyl L methionine precorrin 1 C methyltransferase (R_rxn05006), EC 2.1.1.107
   S-Adenosyl-L-methionine + pre1 ⇌ S-Adenosyl-L-homocysteine + Dihydrosirohydrochlorin  (cytosol)
   Genes: Photobacterium_phosphoreum_A38_bc82__testmultiplegenomes.RAST.CDS.381 or Photobacterium_phosphoreum_A38_bc82__testmultiplegenomes.RAST.CDS.1451 or Photobacterium_phosphoreum_A38_bc82__testmultiplegenomes.RAST.CDS.2115

ophiobolin F biosynthesis
1. geranylgeranyl diphosphate isopentenyl diphosphate transtransferase (R_rxn05287), EC 2.5.1.81
   Isopentenyl diphosphate + Geranylgeranyl diphosphate → H+ + Diphosphate + All trans Pentaprenyl diphosphate  (cytosol)
   Genes: Photobacterium_phosphoreum_A38_bc82__testmultiplegenomes.RAST.CDS.2091

1,3-propanediol biosynthesis (engineered)
1. D glucose transport in via proton symport (R_rxn05573)
   D-Glucose [extracellular space] + H+ [extracellular space] → H+ [cytosol] + D-Glucose [cytosol]
   Genes: Photobacterium_phosphoreum_A38_bc82__testmultiplegenomes.RAST.CDS.3560 or Photobacterium_phosphoreum_A38_bc82__testmultiplegenomes.RAST.CDS.3559

glycerol degradation I
1. RXN0 1683cemaizeexpGLYCEROL (R_rxn05581)
   Glycerol [cytosol] ⇌ Glycerol [extracellular space]
   Genes: Photobacterium_phosphoreum_A38_bc82__testmultiplegenomes.RAST.CDS.1279 or Photobacterium_phosphoreum_A38_bc82__testmultiplegenomes.RAST.CDS.2649

long-chain fatty acid activation
1. acyl coenzyme A ligase (R_rxn05736), EC 6.2.1.3
   ATP + CoA + Tetradecanoate (n-C14:0) → H+ + Diphosphate + AMP + Tetradecanoyl-CoA (n-C14:0CoA)  (cytosol)
   Genes: Photobacterium_phosphoreum_A38_bc82__testmultiplegenomes.RAST.CDS.3592 or Photobacterium_phosphoreum_A38_bc82__testmultiplegenomes.RAST.CDS.2048 or Photobacterium_phosphoreum_A38_bc82__testmultiplegenomes.RAST.CDS.1355
2. acyl coenzyme A ligase (R_rxn09449), EC 6.2.1.3
   ATP + CoA + Octadecanoate (n-C18:0) → H+ + Diphosphate + AMP + Stearoyl-CoA (n-C18:0CoA)  (cytosol)
   Genes: Photobacterium_phosphoreum_A38_bc82__testmultiplegenomes.RAST.CDS.2048 or Photobacterium_phosphoreum_A38_bc82__testmultiplegenomes.RAST.CDS.1355 or Photobacterium_phosphoreum_A38_bc82__testmultiplegenomes.RAST.CDS.3592

S-adenosyl-L-methionine cycle I
1. S ribosylhomocysteine lyase (R_rxn05958), EC 4.4.1.21
   S-Ribosyl-L-homocysteine → 4,5-dihydroxy-2,3-pentanedione + L-Homocysteine  (cytosol)
   Genes: Photobacterium_phosphoreum_A38_bc82__testmultiplegenomes.RAST.CDS.3031

Lipoic acid metabolism
1. ATP lipoate adenylyltransferase (R_rxn07584), EC 2.7.7.63
   ATP + Lipoate → Diphosphate + Lipoyl-AMP(1-)  (cytosol)
   Genes: Photobacterium_phosphoreum_A38_bc82__testmultiplegenomes.RAST.CDS.3811
2. ATP lipoate adenylyltransferase (R_rxn15699), EC 2.7.7.63
   ATP + Lipoate → Diphosphate + Lipoyl-AMP(1-)  (cytosol)
   Genes: Photobacterium_phosphoreum_A38_bc82__testmultiplegenomes.RAST.CDS.3811

9-decynoate biosynthesis
1. acyl acyl carrier protein synthetase n C10 0 (R_rxn08021), EC 6.2.1.20
   ATP + ACP + Decanoate (n-C10:0) → H+ + Diphosphate + AMP + Decanoyl-ACP (n-C10:0ACP)  (cytosol)
   Genes: (Photobacterium_phosphoreum_A38_bc82__testmultiplegenomes.RAST.CDS.3898 or Photobacterium_phosphoreum_A38_bc82__testmultiplegenomes.RAST.CDS.4 or Photobacterium_phosphoreum_A38_bc82__testmultiplegenomes.RAST.CDS.3 or Photobacterium_phosphoreum_A38_bc82__testmultiplegenomes.RAST.CDS.5 or Photobacterium_phosphoreum_A38_bc82__testmultiplegenomes.RAST.CDS.3897) or (Photobacterium_phosphoreum_A38_bc82__testmultiplegenomes.RAST.CDS.3519 or Photobacterium_phosphoreum_A38_bc82__testmultiplegenomes.RAST.CDS.3520 or Photobacterium_phosphoreum_A38_bc82__testmultiplegenomes.RAST.CDS.182)

enterobacterial common antigen biosynthesis
1. UDP N acetyl D glucosamine undecaprenyl phosphate N acetyl D glucosamine phosphotransferase (R_rxn08040), EC 2.7.8.33
   UDP-N-acetyl-D-glucosamine + Undecaprenyl phosphate ⇌ UMP + Undecaprenyl diphospho N-acetyl-glucosamine  (cytosol)
   Genes: Photobacterium_phosphoreum_A38_bc82__testmultiplegenomes.RAST.CDS.1586

ATP biosynthesis
1. F1 ATPase (R_rxn08173), EC 3.6.3.14, 7.1.2.2
   ADP [cytosol] + Phosphate [cytosol] + 4 H+ [extracellular space] ⇌ ATP [cytosol] + H2O [cytosol] + 3 H+ [cytosol]
   Genes: (Photobacterium_phosphoreum_A38_bc82__testmultiplegenomes.RAST.CDS.3532 or Photobacterium_phosphoreum_A38_bc82__testmultiplegenomes.RAST.CDS.2406 or Photobacterium_phosphoreum_A38_bc82__testmultiplegenomes.RAST.CDS.2405) or (Photobacterium_phosphoreum_A38_bc82__testmultiplegenomes.RAST.CDS.3531 or Photobacterium_phosphoreum_A38_bc82__testmultiplegenomes.RAST.CDS.2407) or ((Photobacterium_phosphoreum_A38_bc82__testmultiplegenomes.RAST.CDS.2402 or Photobacterium_phosphoreum_A38_bc82__testmultiplegenomes.RAST.CDS.3536) and (Photobacterium_phosphoreum_A38_bc82__testmultiplegenomes.RAST.CDS.2409 or Photobacterium_phosphoreum_A38_bc82__testmultiplegenomes.RAST.CDS.3529) and (Photobacterium_phosphoreum_A38_bc82__testmultiplegenomes.RAST.CDS.2400 or Photobacterium_phosphoreum_A38_bc82__testmultiplegenomes.RAST.CDS.2399 or Photobacterium_phosphoreum_A38_bc82__testmultiplegenomes.RAST.CDS.3538) and (Photobacterium_phosphoreum_A38_bc82__testmultiplegenomes.RAST.CDS.2403 or Photobacterium_phosphoreum_A38_bc82__testmultiplegenomes.RAST.CDS.3534 or Photobacterium_phosphoreum_A38_bc82__testmultiplegenomes.RAST.CDS.3535) and (Photobacterium_phosphoreum_A38_bc82__testmultiplegenomes.RAST.CDS.2401 or Photobacterium_phosphoreum_A38_bc82__testmultiplegenomes.RAST.CDS.3537) and (Photobacterium_phosphoreum_A38_bc82__testmultiplegenomes.RAST.CDS.2404 or Photobacterium_phosphoreum_A38_bc82__testmultiplegenomes.RAST.CDS.3533)) or (Photobacterium_phosphoreum_A38_bc82__testmultiplegenomes.RAST.CDS.2408 or Photobacterium_phosphoreum_A38_bc82__testmultiplegenomes.RAST.CDS.3530)

superpathway of histidine, purine, and pyrimidine biosynthesis
1. S dihydroorotate quinone oxidoreductase (R_rxn08335), EC 1.3.3.1, 1.3.5.2
   dhor_S + Ubiquinone-8 → Orotate + Ubiquinol-8  (cytosol)
   Genes: Photobacterium_phosphoreum_A38_bc82__testmultiplegenomes.RAST.CDS.715

sporopollenin precursors biosynthesis
1. lauroyl CoA hydrolase (R_rxn08440), EC 3.1.2.2
   H2O + Dodecanoyl-CoA (n-C12:0CoA) → H+ + CoA + Dodecanoate (n-C12:0)  (cytosol)
   Genes: Photobacterium_phosphoreum_A38_bc82__testmultiplegenomes.RAST.CDS.1483

Biosynthesis of unsaturated fatty acids
1. Stearoyl CoA hydrolase (R_rxn08444), EC 3.1.2.2
   H2O + Stearoyl-CoA (n-C18:0CoA) → H+ + CoA + Octadecanoate (n-C18:0)  (cytosol)
   Genes: Photobacterium_phosphoreum_A38_bc82__testmultiplegenomes.RAST.CDS.1483

mixed acid fermentation
1. FHLMULTI RXNc (R_rxn08518)
   H+ + Formate → CO2 + Hydrogen  (cytosol)
   Genes: Photobacterium_phosphoreum_A38_bc82__testmultiplegenomes.RAST.CDS.4659 or Photobacterium_phosphoreum_A38_bc82__testmultiplegenomes.RAST.CDS.4657 or Photobacterium_phosphoreum_A38_bc82__testmultiplegenomes.RAST.CDS.4658 or Photobacterium_phosphoreum_A38_bc82__testmultiplegenomes.RAST.CDS.4656

glycerol-3-phosphate to cytochrome bo oxidase electron transfer
1. sn glycerol 3 phosphate ubiquinone 8 oxidoreductase (R_rxn08556), EC 1.1.5.3, 1.1.99.5
   Glycerol 3-phosphate + Ubiquinone-8 → Dihydroxyacetone phosphate + Ubiquinol-8  (cytosol)
   Genes: Photobacterium_phosphoreum_A38_bc82__testmultiplegenomes.RAST.CDS.2552 or (Photobacterium_phosphoreum_A38_bc82__testmultiplegenomes.RAST.CDS.300 or Photobacterium_phosphoreum_A38_bc82__testmultiplegenomes.RAST.CDS.299) or (Photobacterium_phosphoreum_A38_bc82__testmultiplegenomes.RAST.CDS.301 and (Photobacterium_phosphoreum_A38_bc82__testmultiplegenomes.RAST.CDS.302 or Photobacterium_phosphoreum_A38_bc82__testmultiplegenomes.RAST.CDS.303))
2. anaerobic glycerol 3 phosphate dehydrogenase (R_rxn08558), EC 1.1.5.3, 1.1.99.5
   Glycerol 3-phosphate + 2-Demethylmenaquinone 8 → Dihydroxyacetone phosphate + 2-Demethylmenaquinol 8  (cytosol)
   Genes: Photobacterium_phosphoreum_A38_bc82__testmultiplegenomes.RAST.CDS.2552 or ((Photobacterium_phosphoreum_A38_bc82__testmultiplegenomes.RAST.CDS.303 or Photobacterium_phosphoreum_A38_bc82__testmultiplegenomes.RAST.CDS.302) and Photobacterium_phosphoreum_A38_bc82__testmultiplegenomes.RAST.CDS.301)

Lipid A-core biosynthesis (E. coli K-12)
1. RXN0 5118c (R_rxn08710), EC 2.4.-.-
   3 H+ + ADP-L-glycero-D-manno-heptose + KDO(2)-lipid (A) → ADP + Heptosyl-kdo2-lipidA  (cytosol)
   Genes: unknown gene
2. RXN0 5061c (R_rxn08711), EC 2.-.-.-
   ADP-L-glycero-D-manno-heptose + Heptosyl-kdo2-lipidA ⇌ ADP + Heptosyl-heptosyl-kdo2-lipidA  (cytosol)
   Genes: Photobacterium_phosphoreum_A38_bc82__testmultiplegenomes.RAST.CDS.2607

superpathway of methylglyoxal degradation
1. DLACTDEHYDROGFAD RXNcmetaexpCPD 9956 (R_rxn08783), EC 1.1.-.-, 1.1.2.4, 1.1.5.-
   D-Lactate + Ubiquinone-8 → Pyruvate + Ubiquinol-8  (cytosol)
   Genes: Photobacterium_phosphoreum_A38_bc82__testmultiplegenomes.RAST.CDS.205

aerobic respiration I (cytochrome c)
1. dihydronicotinamide adenine dinucleotide coenzyme Q reductase (R_rxn08975), EC 1.6.5.2, 1.6.5.3, 1.6.5.9
   H+ + NADH + Ubiquinone-8 → NAD+ + Ubiquinol-8  (cytosol)
   Genes: (Photobacterium_phosphoreum_A38_bc82__testmultiplegenomes.RAST.CDS.154 or Photobacterium_phosphoreum_A38_bc82__testmultiplegenomes.RAST.CDS.352 or Photobacterium_phosphoreum_A38_bc82__testmultiplegenomes.RAST.CDS.155 or Photobacterium_phosphoreum_A38_bc82__testmultiplegenomes.RAST.CDS.1156 or Photobacterium_phosphoreum_A38_bc82__testmultiplegenomes.RAST.CDS.1155 or Photobacterium_phosphoreum_A38_bc82__testmultiplegenomes.RAST.CDS.1760) or Photobacterium_phosphoreum_A38_bc82__testmultiplegenomes.RAST.CDS.554
2. fumarate reductase complex ie FRD involved in anaerobic respiration repressed in aerobic respiration (R_rxn09272), EC 1.3.5.1, 1.3.99.1
   Succinate + Ubiquinone-8 → Fumarate + Ubiquinol-8  (cytosol)
   Genes: Photobacterium_phosphoreum_A38_bc82__testmultiplegenomes.RAST.CDS.2175 or (Photobacterium_phosphoreum_A38_bc82__testmultiplegenomes.RAST.CDS.2177 and Photobacterium_phosphoreum_A38_bc82__testmultiplegenomes.RAST.CDS.2178 and Photobacterium_phosphoreum_A38_bc82__testmultiplegenomes.RAST.CDS.1381 and Photobacterium_phosphoreum_A38_bc82__testmultiplegenomes.RAST.CDS.1382) or Photobacterium_phosphoreum_A38_bc82__testmultiplegenomes.RAST.CDS.1379 or Photobacterium_phosphoreum_A38_bc82__testmultiplegenomes.RAST.CDS.1380 or Photobacterium_phosphoreum_A38_bc82__testmultiplegenomes.RAST.CDS.2176

spermine and spermidine degradation I
1. SPERMACTRAN RXNc (R_rxn09264), EC 2.3.1.57
   Acetyl-CoA + Spermidine → H+ + CoA + N1-Acetylspermidine  (cytosol)
   Genes: Photobacterium_phosphoreum_A38_bc82__testmultiplegenomes.RAST.CDS.4116

bis(tungstenpterin) cofactor biosynthesis
1. tungstate transport via ABC system periplasm (R_rxn09333), EC 7.3.2.g
   ATP [cytosol] + H2O [cytosol] + Tungstate [extracellular space] → H+ [cytosol] + ADP [cytosol] + Phosphate [cytosol] + Tungstate [cytosol]
   Genes: Photobacterium_phosphoreum_A38_bc82__testmultiplegenomes.RAST.CDS.785 or Photobacterium_phosphoreum_A38_bc82__testmultiplegenomes.RAST.CDS.784 or Photobacterium_phosphoreum_A38_bc82__testmultiplegenomes.RAST.CDS.783

superpathway of phospholipid biosynthesis I (bacteria)
1. acyl CoA sn glycerol 3 phosphate 1 O acyltransferase (R_rxn10204), EC 2.3.1.15
   Glycerol 3-phosphate + Stearoyl-CoA (n-C18:0CoA) → CoA + 1-octadecanoyl-sn-glycerol 3-phosphate  (cytosol)
   Genes: Photobacterium_phosphoreum_A38_bc82__testmultiplegenomes.RAST.CDS.2557 or Photobacterium_phosphoreum_A38_bc82__testmultiplegenomes.RAST.CDS.2556

heterolactic fermentation
1. RXN 3341c (R_rxn11040), EC 1.1.1.343, 1.1.1.44
   NAD+ + 6-Phospho-D-gluconate → CO2 + NADH + D-Ribulose 5-phosphate  (cytosol)
   Genes: Photobacterium_phosphoreum_A38_bc82__testmultiplegenomes.RAST.CDS.335

S-methyl-5'-thioadenosine degradation III
1. S methyl 5 thioadenosine amidohydrolase (R_rxn16503), EC 3.5.4.31
   H2O + H+ + 5-Methylthioadenosine → Ammonium + 5'-Deoxy-5'-methylthioinosine  (cytosol)
   Genes: Photobacterium_phosphoreum_A38_bc82__testmultiplegenomes.RAST.CDS.3730 or Photobacterium_phosphoreum_A38_bc82__testmultiplegenomes.RAST.CDS.4530 or Photobacterium_phosphoreum_A38_bc82__testmultiplegenomes.RAST.CDS.4529

base-degraded thiamine salvage
1. 4 amino 5 aminomethyl 2 methylpyrimidine aminohydrolase (R_rxn16839), EC 3.5.99.2
   H2O + H+ + (4-amino-2-methylpyrimidin-5-yl)methanaminium ⇌ Ammonium + 4-Amino-5-hydroxymethyl-2-methylpyrimidine  (cytosol)
   Genes: Photobacterium_phosphoreum_A38_bc82__testmultiplegenomes.RAST.CDS.4439

thiamine diphosphate biosynthesis I (E. coli)
1. thiamin phosphate synthase (R_rxn23043), EC 2.5.1.3
   2 H+ + 2-Methyl-4-amino-5-hydroxymethylpyrimidine diphosphate + 2-[(2R,5Z)-2-Carboxy-4-methylthiazol-5(2H)-ylidene]ethyl phosphate → Diphosphate + CO2 + Thiamin monophosphate  (cytosol)
   Genes: Photobacterium_phosphoreum_A38_bc82__testmultiplegenomes.RAST.CDS.4441 or Photobacterium_phosphoreum_A38_bc82__testmultiplegenomes.RAST.CDS.2354

lipoate biosynthesis and incorporation III (Bacillus)
1. octanoyl GcvH transferase (R_rxn23336), EC 2.3.1.181
   Octanoyl-ACP (n-C8:0ACP) + Gcv-H ⇌ H+ + ACP + N(6)-octanoyl-L-lysine residue  (cytosol)
   Genes: Photobacterium_phosphoreum_A38_bc82__testmultiplegenomes.RAST.CDS.3178

L-lysine degradation VII
1. RXN 8243c (R_rxn24718)
   Hydrogen peroxide + 6-Amino-2-oxohexanoate → H2O + CO2 + 5-Aminopentanoate  (cytosol)
   Genes: unknown gene

thiazole biosynthesis II (aerobic bacteria)
1. ATP ThiS adenylyltransferase (R_rxn25839), EC 2.7.7.73, 2.7.7.M15
   Diphosphate + Adenylated-ThiS-Proteins → ATP + C-terminal Gly-Gly residue  (cytosol)
   Genes: Photobacterium_phosphoreum_A38_bc82__testmultiplegenomes.RAST.CDS.2353
2. thiazole synthase (R_rxn27289), EC 2.8.1.10
   2 H2O + H+ + 2-[(2R,5Z)-2-Carboxy-4-methylthiazol-5(2H)-ylidene]ethyl phosphate + C-terminal Gly-Gly residue → 1-deoxy-D-xylulose 5-phosphate + imogly + C-terminal Gly-NH-CH(2)-C(O)SH residue  (cytosol)
   Genes: Photobacterium_phosphoreum_A38_bc82__testmultiplegenomes.RAST.CDS.2351

guanylyl molybdenum cofactor biosynthesis
1. MobA (R_rxn26021), EC 2.7.7.77
   GTP + Mo-molybdopterin ⇌ Diphosphate + MGD  (cytosol)
   Genes: Photobacterium_phosphoreum_A38_bc82__testmultiplegenomes.RAST.CDS.786

cytidylyl molybdenum cofactor biosynthesis
1. molybdenum cofactor cytidylyltransferase (R_rxn26361), EC 2.7.7.76
   CTP + Mo-molybdopterin ⇌ Diphosphate + MCD  (cytosol)
   Genes: Photobacterium_phosphoreum_A38_bc82__testmultiplegenomes.RAST.CDS.4773

UDP-N-acetyl-beta-L-fucosamine biosynthesis
1. UDP 2 acetamido 2 6 dideoxy beta L talose 2 epimerase (R_rxn40418), EC 5.1.3.28
   UDP-2-acetamido-2,6-dideoxy-beta-L-talose ⇌ UDP-2-acetamido-2,6-dideoxy-L-galactose(2-)  (cytosol)
   Genes: Photobacterium_phosphoreum_A38_bc82__testmultiplegenomes.RAST.CDS.3357

biotin biosynthesis II
1. L lysine 8 amino 7 oxononanoate aminotransferase (R_rxn40439), EC 2.6.1.105
   L-Lysine + 8-Amino-7-oxononanoate ⇌ 7,8-Diaminononanoate + L 2 Aminoadipate 6 semialdehyde  (cytosol)
   Genes: Photobacterium_phosphoreum_A38_bc82__testmultiplegenomes.RAST.CDS.1084

bis(guanylyl molybdenum cofactor) biosynthesis
1. R_rxn41683
   H+ + M02488 + Mo-molybdopterin ⇌ H2O + bis(molybdenum cofactor)  (cytosol)
   Genes: Photobacterium_phosphoreum_A38_bc82__testmultiplegenomes.RAST.CDS.786
2. R_rxn44539, EC 2.7.7.77
   2 GTP + bis(molybdenum cofactor) ⇌ 2 Diphosphate + bis(guanylyl molybdopterin) cofactor  (cytosol)
   Genes: Photobacterium_phosphoreum_A38_bc82__testmultiplegenomes.RAST.CDS.786

pyoverdine I biosynthesis
1. R_rxn42682, EC 1.14.13.195
   O2 + NADPH + Ornithine ⇌ H2O + NADP+ + (2S)-2-azaniumyl-5-(hydroxyamino)pentanoate  (cytosol)
   Genes: Photobacterium_phosphoreum_A38_bc82__testmultiplegenomes.RAST.CDS.4505

thiazole biosynthesis I (facultative anaerobic bacteria)
1. R_rxn42709, EC 4.1.99.19
   NADPH + S-Adenosyl-L-methionine + L-Tyrosine ⇌ NADP+ + L-Methionine + 5'-Deoxyadenosine + imogly + P-Cresol  (cytosol)
   Genes: Photobacterium_phosphoreum_A38_bc82__testmultiplegenomes.RAST.CDS.2350 or Photobacterium_phosphoreum_A38_bc82__testmultiplegenomes.RAST.CDS.2349

methylerythritol phosphate pathway I
1. R_rxn43581, EC 1.17.7.3
   H2O + 1-hydroxy-2-methyl-2-(E)-butenyl 4-diphosphate + Oxidized-flavodoxins ⇌ 2 H+ + 2-C-methyl-D-erythritol 2,4-cyclodiphosphate + Reduced-flavodoxins  (cytosol)
   Genes: Photobacterium_phosphoreum_A38_bc82__testmultiplegenomes.RAST.CDS.1711

methanogenesis from H2 and CO2
1. R_rxn46184, EC 1.2.7.12
   H2O + 2 Oxidized ferredoxin + Formyl-methanofurans ⇌ H+ + CO2 + 2 Reduced ferredoxin + Methanofurans  (cytosol)
   Genes: Photobacterium_phosphoreum_A38_bc82__testmultiplegenomes.RAST.CDS.1744 or Photobacterium_phosphoreum_A38_bc82__testmultiplegenomes.RAST.CDS.312

prenylated FMNH2 biosynthesis
1. R_rxn46694, EC 2.5.1.129
   Reduced FMN + DMAP ⇌ Phosphate + 3,3,4,5-tetramethyl-7-[(2S,3S,4R)-2,3,4-trihydroxy-5-(phosphonatooxy)pentyl]-2,3-dihydro-1H,7H-naphtho[1,8-fg]pteridine-9,11(8H,10H)-dione  (cytosol)
   Genes: Photobacterium_phosphoreum_A38_bc82__testmultiplegenomes.RAST.CDS.2096